Phosphatidylethanolamine biosynthesis in Drosophila pseudoobscura pseudoobscura

Class: Phospholipid metabolism. Proteins placed by automatic annotation (unreviewed entries).

Sub-pathway: phosphatidylethanolamine from CDP-diacylglycerol
Step 2 of 2: phosphatidylserine decarboxylase (EC 4.1.1.65). Genes: Pisd (A0A6I8VN37)
  a 1,2-diacyl-sn-glycero-3-phospho-L-serine + H(+) = a 1,2-diacyl-sn-glycero-3-phosphoethanolamine + CO2 [RHEA:20828]

Not placed at a step:
Other members. Genes: Pect (B5DJT8)
